Respiration in Proteus vulgaris CSUR P1868
Subsystem of AGORA2 Proteus vulgaris CSUR P1868, a genome-scale metabolic model of Proteus vulgaris CSUR P1868, version 2.01. It holds 20 reactions and 21 genes.
Reactions are grouped by the subsystem they have in other AGORA2 strains.

- ADP [cytoplasm] + 4 H+ [periplasm] + phosphate [cytoplasm] → ATP [cytoplasm] + H2O [cytoplasm] + 3 H+ [cytoplasm]. ATP synthase (four protons for one ATP), periplasmatic, no gene assigned.
- 2 H+ [cytoplasm] + 0.5 O2 [cytoplasm] + Ubiquinol-8 [cytoplasm] → H2O [cytoplasm] + 2 H+ [periplasm] + Ubiquinone-8 [cytoplasm]. cytochrome oxidase bd (ubiquinol-8: 2 protons), periplasmatic, no gene assigned.
- Formate [cytoplasm] + 3 H+ [cytoplasm] + Ubiquinone-8 [cytoplasm] → CO2 [cytoplasm] + 2 H+ [periplasm] + Ubiquinol-8 [cytoplasm]. formate dehydrogenase (quinone-8: 2 protons), periplasmatic, no gene assigned.
- Reduced ferredoxin + NADP+ ⇌ Oxidized ferredoxin + H+ + NADPH in the cytoplasm. ferredoxin oxidoreductase (EC 1.18.1.2), encoded by Proteus_vulgaris_CSUR_P1868__.RAST.CDS.3269.
- Hydrogen [cytoplasm] + 2 H+ [cytoplasm] + Ubiquinone-8 [cytoplasm] → 2 H+ [periplasm] + Ubiquinol-8 [cytoplasm]. hydrogenase (ubiquinone-8: 2 protons), periplasmatic, no gene assigned.
- H+ + NADH + Ubiquinone-8 → NAD+ + Ubiquinol-8 in the cytoplasm. NADH dehydrogenase (ubiquinone-8 ) (EC 1.6.5.3), encoded by Proteus_vulgaris_CSUR_P1868__.RAST.CDS.2392.
- 4.5 H+ [cytoplasm] + NADH [cytoplasm] + Ubiquinone-8 [cytoplasm] → 3.5 H+ [periplasm] + NAD+ [cytoplasm] + Ubiquinol-8 [cytoplasm]. NADH dehydrogenase (ubiquinone-8 & 3.5 protons), periplasmatic, no gene assigned.
- 2 H+ [cytoplasm] + Nitrate [cytoplasm] + Ubiquinol-8 [cytoplasm] → H2O [cytoplasm] + 2 H+ [periplasm] + Nitrite [cytoplasm] + Ubiquinone-8 [cytoplasm]. Nitrate reductase (Ubiquinol-8), periplasmatic, no gene assigned.
- 5 H+ + 3 NADH + Nitrite → 2 H2O + 3 NAD+ + Ammonium in the cytoplasm. nitrite Reductase (NADH) (EC 1.7.1.15), encoded by Proteus_vulgaris_CSUR_P1868__.RAST.CDS.445 and unknown gene and Proteus_vulgaris_CSUR_P1868__.RAST.CDS.444.
- 5 H+ + 3 NADPH + Nitrite → 2 H2O + 3 NADP+ + Ammonium in the cytoplasm. Nitrite reductase (NADP) (EC 1.7.1.4), encoded by Proteus_vulgaris_CSUR_P1868__.RAST.CDS.445 or Proteus_vulgaris_CSUR_P1868__.RAST.CDS.444.
- 2 H+ [cytoplasm] + Menaquinol 8 [cytoplasm] + 0.5 O2 [cytoplasm] → H2O [cytoplasm] + 2 H+ [periplasm] + Menaquinone 8 [cytoplasm]. cytochrome oxidase bd (menaquinol-8: 2 protons), periplasmatic, no gene assigned.
- Hydrogen [cytoplasm] + 2 H+ [cytoplasm] + Menaquinone 8 [cytoplasm] → 2 H+ [periplasm] + Menaquinol 8 [cytoplasm]. Hydrogenase (menaquinone8: 2 protons), periplasmatic, no gene assigned.
- Dimethyl sulfoxide + Menaquinol 8 → Dimethyl sulfide + H2O + Menaquinone 8 in the cytoplasm. Dimethyl sulfoxide reductase (Menaquinol 8) (EC 1.8.5.3), encoded by (Proteus_vulgaris_CSUR_P1868__.RAST.CDS.3749 or Proteus_vulgaris_CSUR_P1868__.RAST.CDS.283 or Proteus_vulgaris_CSUR_P1868__.RAST.CDS.769 or Proteus_vulgaris_CSUR_P1868__.RAST.CDS.1185 or Proteus_vulgaris_CSUR_P1868__.RAST.CDS.240) and (Proteus_vulgaris_CSUR_P1868__.RAST.CDS.1187 or Proteus_vulgaris_CSUR_P1868__.RAST.CDS.242 or Proteus_vulgaris_CSUR_P1868__.RAST.CDS.281 or Proteus_vulgaris_CSUR_P1868__.RAST.CDS.771 or Proteus_vulgaris_CSUR_P1868__.RAST.CDS.3751) and (Proteus_vulgaris_CSUR_P1868__.RAST.CDS.1186 or Proteus_vulgaris_CSUR_P1868__.RAST.CDS.3750 or Proteus_vulgaris_CSUR_P1868__.RAST.CDS.282 or Proteus_vulgaris_CSUR_P1868__.RAST.CDS.241 or Proteus_vulgaris_CSUR_P1868__.RAST.CDS.770).
- H+ + Menaquinone 8 + NADH → Menaquinol 8 + NAD+ in the cytoplasm. NADH dehydrogenase (menaquinone-8 & 0 protons) (EC 1.6.5.3), encoded by Proteus_vulgaris_CSUR_P1868__.RAST.CDS.2392.
- 2 H+ [cytoplasm] + Menaquinol 8 [cytoplasm] + Nitrate [cytoplasm] → H2O [cytoplasm] + 2 H+ [periplasm] + Menaquinone 8 [cytoplasm] + Nitrite [cytoplasm]. Nitrate reductase (Menaquinol-8), periplasmatic, no gene assigned.
- H+ + Menaquinol 8 + Trimethylamine N-oxide → H2O + Menaquinone 8 + trimethylamine in the cytoplasm. Trimethylamine N-oxide reductase (menaquinol 8) (EC 1.6.6.9), encoded by (Proteus_vulgaris_CSUR_P1868__.RAST.CDS.1185 or Proteus_vulgaris_CSUR_P1868__.RAST.CDS.769 or Proteus_vulgaris_CSUR_P1868__.RAST.CDS.283 or Proteus_vulgaris_CSUR_P1868__.RAST.CDS.3749 or Proteus_vulgaris_CSUR_P1868__.RAST.CDS.240) and (Proteus_vulgaris_CSUR_P1868__.RAST.CDS.1187 or Proteus_vulgaris_CSUR_P1868__.RAST.CDS.242 or Proteus_vulgaris_CSUR_P1868__.RAST.CDS.281 or Proteus_vulgaris_CSUR_P1868__.RAST.CDS.771 or Proteus_vulgaris_CSUR_P1868__.RAST.CDS.3751) and (Proteus_vulgaris_CSUR_P1868__.RAST.CDS.241 or Proteus_vulgaris_CSUR_P1868__.RAST.CDS.770 or Proteus_vulgaris_CSUR_P1868__.RAST.CDS.3750 or Proteus_vulgaris_CSUR_P1868__.RAST.CDS.1186 or Proteus_vulgaris_CSUR_P1868__.RAST.CDS.282).
- 2-Demethylmenaquinol 8 + Dimethyl sulfoxide → 2-Demethylmenaquinone 8 + Dimethyl sulfide + H2O in the cytoplasm. Dimethyl sulfoxide reductase (Demethylmenaquinol 8) (EC 1.8.5.3), encoded by (Proteus_vulgaris_CSUR_P1868__.RAST.CDS.240 or Proteus_vulgaris_CSUR_P1868__.RAST.CDS.1185 or Proteus_vulgaris_CSUR_P1868__.RAST.CDS.769 or Proteus_vulgaris_CSUR_P1868__.RAST.CDS.283 or Proteus_vulgaris_CSUR_P1868__.RAST.CDS.3749) and (Proteus_vulgaris_CSUR_P1868__.RAST.CDS.281 or Proteus_vulgaris_CSUR_P1868__.RAST.CDS.242 or Proteus_vulgaris_CSUR_P1868__.RAST.CDS.3751 or Proteus_vulgaris_CSUR_P1868__.RAST.CDS.771 or Proteus_vulgaris_CSUR_P1868__.RAST.CDS.1187) and (Proteus_vulgaris_CSUR_P1868__.RAST.CDS.241 or Proteus_vulgaris_CSUR_P1868__.RAST.CDS.770 or Proteus_vulgaris_CSUR_P1868__.RAST.CDS.3750 or Proteus_vulgaris_CSUR_P1868__.RAST.CDS.1186 or Proteus_vulgaris_CSUR_P1868__.RAST.CDS.282).
- 2-Demethylmenaquinone 8 + Hydrogen → 2-Demethylmenaquinol 8 in the cytoplasm. Hydrogenase (Demethylmenaquinone-8: 2 protons) (EC 1.12.99.6), encoded by Proteus_vulgaris_CSUR_P1868__.RAST.CDS.1842 and Proteus_vulgaris_CSUR_P1868__.RAST.CDS.1845.
- 2-Demethylmenaquinol 8 + H+ + Trimethylamine N-oxide → 2-Demethylmenaquinone 8 + H2O + trimethylamine in the cytoplasm. Trimethylamine N-oxide reductase (demethylmenaquinol 8) (EC 1.6.6.9), encoded by (Proteus_vulgaris_CSUR_P1868__.RAST.CDS.240 or Proteus_vulgaris_CSUR_P1868__.RAST.CDS.769 or Proteus_vulgaris_CSUR_P1868__.RAST.CDS.1185 or Proteus_vulgaris_CSUR_P1868__.RAST.CDS.3749 or Proteus_vulgaris_CSUR_P1868__.RAST.CDS.283) and (Proteus_vulgaris_CSUR_P1868__.RAST.CDS.1187 or Proteus_vulgaris_CSUR_P1868__.RAST.CDS.3751 or Proteus_vulgaris_CSUR_P1868__.RAST.CDS.771 or Proteus_vulgaris_CSUR_P1868__.RAST.CDS.281 or Proteus_vulgaris_CSUR_P1868__.RAST.CDS.242) and (Proteus_vulgaris_CSUR_P1868__.RAST.CDS.282 or Proteus_vulgaris_CSUR_P1868__.RAST.CDS.3750 or Proteus_vulgaris_CSUR_P1868__.RAST.CDS.1186 or Proteus_vulgaris_CSUR_P1868__.RAST.CDS.770 or Proteus_vulgaris_CSUR_P1868__.RAST.CDS.241).
- 2-Demethylmenaquinone 8 + H+ + NADH → 2-Demethylmenaquinol 8 + NAD+ in the cytoplasm. NADH dehydrogenase (demethylmenaquinone-8 & 0 protons) (EC 1.6.5.3), encoded by Proteus_vulgaris_CSUR_P1868__.RAST.CDS.2392.

Genes: Proteus_vulgaris_CSUR_P1868__.RAST.CDS.3749, Proteus_vulgaris_CSUR_P1868__.RAST.CDS.283, Proteus_vulgaris_CSUR_P1868__.RAST.CDS.769, Proteus_vulgaris_CSUR_P1868__.RAST.CDS.1185, Proteus_vulgaris_CSUR_P1868__.RAST.CDS.240, Proteus_vulgaris_CSUR_P1868__.RAST.CDS.1187, Proteus_vulgaris_CSUR_P1868__.RAST.CDS.242, Proteus_vulgaris_CSUR_P1868__.RAST.CDS.281, Proteus_vulgaris_CSUR_P1868__.RAST.CDS.771, Proteus_vulgaris_CSUR_P1868__.RAST.CDS.3751, Proteus_vulgaris_CSUR_P1868__.RAST.CDS.1186, Proteus_vulgaris_CSUR_P1868__.RAST.CDS.3750, Proteus_vulgaris_CSUR_P1868__.RAST.CDS.282, Proteus_vulgaris_CSUR_P1868__.RAST.CDS.241, Proteus_vulgaris_CSUR_P1868__.RAST.CDS.770, Proteus_vulgaris_CSUR_P1868__.RAST.CDS.3269, Proteus_vulgaris_CSUR_P1868__.RAST.CDS.1842, Proteus_vulgaris_CSUR_P1868__.RAST.CDS.1845, Proteus_vulgaris_CSUR_P1868__.RAST.CDS.2392, Proteus_vulgaris_CSUR_P1868__.RAST.CDS.445, Proteus_vulgaris_CSUR_P1868__.RAST.CDS.444